Organism: Spirodela polyrhiza
Source: MapMan bin assignment (PLAZA 5.0)

Genes assigned to this bin (1):
- Spipo21G0022000

MapMan bin: Protein biosynthesis > translation initiation > eIF2A-eIF5B initiator tRNA carrier complex > Met-tRNA positioning component eIF5B
Identifier: 17.4.3.2
Parent bin: Protein biosynthesis > translation initiation > eIF2A-eIF5B initiator tRNA carrier complex
